D-gluconate degradation in Botryotinia narcissicola

Class: Carbohydrate acid metabolism. Proteins placed by automatic annotation (unreviewed entries).

Member: gluconokinase (EC 2.7.1.12). Genes: BOTNAR_0060g00210 (A0A4Z1IYI6)
  D-gluconate + ATP = 6-phospho-D-gluconate + ADP + H(+) [RHEA:19433]
